# PSIP1
Organism: Homo sapiens

Predicted complexes listed under this subunit:
PSIP1, DHX33 [hu.MAP3]
PSIP1, ZNF622, DHX33 [hu.MAP3]
PSIP1, NMT1, RFTN2, MEAK7 [hu.MAP3]
PSIP1, NMT1, MARCKSL1, MEAK7 [hu.MAP3]